Putrescine biosynthesis via agmatine pathway in Photorhabdus aegyptia

Class: Amine and polyamine biosynthesis. Proteins placed by automatic annotation (unreviewed entries).

Sub-pathway: putrescine from agmatine
Step 1 of 1: agmatinase (EC 3.5.3.11). Genes: speB (BA1DRAFT_01439, A0A022PJZ3)
  agmatine + H2O = urea + putrescine [RHEA:13929]
